Nitrogen metabolism in Legionella norrlandica LEGN
Subsystem of EMBL GEMs Legionella norrlandica LEGN, a genome-scale metabolic model of Legionella norrlandica LEGN. It holds 5 reactions and 3 genes.
The model file names no subsystems; reactions are grouped by the subsystem or pathway that their identifiers have in BiGG, VMH, KEGG or MetaCyc, so a group may be only a fragment of its pathway.

1. Agmatine deaminase, EC 3.5.3.12
   Agmatine + H2O → H+ + Ammonium + N-Carbamoylputrescine  (cytosol)

2. N-carbamoylputrescine amidohydrolase
   2 H+ + 2 H2O + N-Carbamoylputrescine → Bicarbonate + Ammonium + Putrescine  (cytosol)
   Genes: WP_035887986.1

3. GLYCL 2, EC 2.1.2.10
   CO2 + 5,10-Methylenetetrahydrofolate + NADH + Ammonium → Glycine + NAD+ + 5,6,7,8-Tetrahydrofolate  (cytosol)
   Genes: WP_035890327.1

4. Carboxylic acid dissociation
   CO2 + H2O ⇌ Carbonic acid  (cytosol)
   Genes: WP_035890606.1

5. Nitrate reductase (Menaquinol-8) (periplasm), EC 1.7.99.4
   Menaquinol 8 [cytosol] + Nitrate [periplasm] → Menaquinone 8 [cytosol] + H2O [periplasm] + Nitrite [periplasm]